Isomerases: intramolecular transferases (EC 5.4) in the metabolic network bigg_iIT341 of Helicobacter pylori (strain ATCC 700392 / 26695) (Campylobacter pylori)

- Isochorismate synthase (ICHORS): chorismate => isochorismate [cytoplasm]. EC 5.4.4.2
- Phosphoglycerate mutase (PGM): (2R)-2-phosphoglycerate <=> (2R)-3-phosphoglycerate [cytoplasm]. Genes: HP0974. EC 5.4.2.11, 5.4.2.12
- Phosphopentomutase 2 (deoxyribose) (PPM2): 2-deoxy-alpha-D-ribose 1-phosphate <=> 2-deoxy-D-ribose 5-phosphate [cytoplasm]. Genes: HP1179. EC 5.4.2.7
- Chorismate mutase (CHORM): chorismate => prephenate [cytoplasm]. Genes: HP0291. EC 5.4.99.5
- Phosphopentomutase (PPM): alpha-D-ribose 1-phosphate + 2 H(+) <=> alpha-D-ribofuranose 5-phosphate [cytoplasm]. Genes: HP1179. EC 5.4.2.7
- Phosphoglucomutase (PGMT): D-glucose 6-phosphate <=> D-glucopyranose 1-phosphate [cytoplasm]. EC 5.4.2.2
- Phosphomannomutase (PMANM): alpha-D-mannose 1-phosphate <=> alpha-D-mannose 6-phosphate [cytoplasm]. Genes: HP1275. EC 5.4.2.8, 5.4.2.2
- Phosphoglucosamine mutase (PGAMT): alpha-D-glucosamine 6-phosphate <=> alpha-D-glucosamine 1-phosphate [cytoplasm]. Genes: HP_0075. EC 5.4.2.10
- Phosphoribosylaminoimidazole carboxylase (mutase rxn) (AIRC3): H(+) + 5-carboxyamino-1-(5-phospho-D-ribosyl)imidazole <=> 5-amino-1-(5-phospho-D-ribosyl)imidazole-4-carboxylate [cytoplasm]. EC 5.4.99.18
- Glutamate-1-semialdehyde aminotransferase (G1SAT): (S)-4-amino-5-oxopentanoate => 5-aminolevulinate [cytoplasm]. Genes: HP0306. EC 5.4.3.8
